Organism: Homo sapiens

Components:
- TGDS (UDP-D-glucose 4,6-dehydratase, UniProt O95455)
- GPD1 (Glycerol-3-phosphate dehydrogenase [NAD(+)], cytoplasmic, UniProt P21695)
- GPD1L (Glycerol-3-phosphate dehydrogenase 1-like protein, UniProt Q8N335)

hu.MAP: huMAP3_07509.1
Evidence: machine learning method evidence used in automatic assertion (ECO:0008004)

Complex: Predicted complex GPD1-GPD1L-TGDS
Complex Portal accession: CPX-20993